One subsystem of EMBL GEMs Clostridium fallax DSM 2631, a genome-scale metabolic model of Clostridium fallax DSM 2631: 7 reactions and 10 genes.
The model file names no subsystems; reactions are grouped by the subsystem or pathway that their identifiers have in BiGG, VMH, KEGG or MetaCyc, so a group may be only a fragment of its pathway.

1. Alanine racemase, EC 5.1.1.1
   L-Alanine ⇌ D-Alanine  (cytosol)
   Genes: WP_072894890.1 or WP_072897541.1

2. L-alanine transaminase, EC 2.6.1.2
   2-Oxoglutarate + L-Alanine ⇌ L-Glutamate + Pyruvate  (cytosol)
   Genes: WP_072895876.1

3. Aspartate transaminase, EC 2.6.1.1
   2-Oxoglutarate + L-Aspartate ⇌ L-Glutamate + Oxaloacetate  (cytosol)
   Genes: WP_072893271.1 or WP_072894176.1

4. L-asparaginase, EC 3.5.1.38
   L-Asparagine + H2O → L-Aspartate + Ammonium  (cytosol)
   Genes: WP_072896342.1 or WP_072897237.1

5. Asparagine synthetase, EC 6.3.1.1
   L-Aspartate + ATP + Ammonium → AMP + L-Asparagine + H+ + Diphosphate  (cytosol)
   Genes: WP_072895455.1

6. L-aspartate oxidase, EC 1.4.3.2
   L-Aspartate + H2O + O2 → Hydrogen peroxide + Ammonium + Oxaloacetate  (cytosol)
   Genes: WP_072897323.1

7. L-aspartase, EC 4.3.1.1
   L-Aspartate → Fumarate + Ammonium  (cytosol)
   Genes: WP_072893780.1

Genes: WP_072894890.1, WP_072897541.1, WP_072895876.1, WP_072896342.1, WP_072897237.1, WP_072895455.1, WP_072897323.1, WP_072893780.1, WP_072893271.1, WP_072894176.1

Subsystem: Alanine and Aspartate Metabolism